TRNA-queuosine biosynthesis in Rikenella microfusus

Class: tRNA modification. Proteins placed by automatic annotation (unreviewed entries).

Member: tRNA-guanosine(34) preQ1 transglycosylase (EC 2.4.2.29). Genes: tgt (NCTC11190_01926, A0A379MT26)
  7-aminomethyl-7-carbaguanine + guanosine(34) in tRNA = 7-aminomethyl-7-carbaguanosine(34) in tRNA + guanine [RHEA:24104]
Member: S-adenosylmethionine:tRNA ribosyltransferase-isomerase (EC 2.4.99.17). Genes: queA_1 (NCTC11190_00042, A0A379MML2), queA_2 (NCTC11190_01419, A0A379MTW9)
  7-aminomethyl-7-carbaguanosine(34) in tRNA + S-adenosyl-L-methionine = epoxyqueuosine(34) in tRNA + adenine + L-methionine + 2 H(+) [RHEA:32155]
